Glycine biosynthesis in Lentibacter algarum

Class: Amino-acid biosynthesis. Proteins placed by automatic annotation (unreviewed entries).

Sub-pathway: glycine from L-serine
Step 1 of 1: glycine hydroxymethyltransferase (EC 2.1.2.1). Genes: glyA (SAMN05444486_10381, A0A1H3LPW1)
  (6R)-5,10-methylene-5,6,7,8-tetrahydrofolate + glycine + H2O = (6S)-5,6,7,8-tetrahydrofolate + L-serine [RHEA:15481]
